A KEGG organism pathway
Organism: Cobetia marina (Prokaryotes > Bacteria > other Gammaproteobacteria > Cobetia)
Genes are placed on KEGG's reference pathway by orthology. The organism may not use every step.

Reactions
  sn-Glycerol 3-phosphate => 1-Acyl-sn-glycerol 3-phosphate. sn-Glycerol 3-phosphate + Acyl-CoA <=> 1-Acyl-sn-glycerol 3-phosphate + CoA (R00851, EC 2.3.1.15). Catalysed by glycerol-3-phosphate O-acyltransferase: BFX80_02530.
  1-Acyl-sn-glycerol 3-phosphate => Phosphatidate. Phosphatidate + CoA <=> 1-Acyl-sn-glycerol 3-phosphate + Acyl-CoA (R02241, EC 2.3.1.51). Catalysed by 1-acyl-sn-glycerol-3-phosphate acyltransferase: BFX80_00755.
  Glycerol => sn-Glycerol 3-phosphate. ATP + Glycerol <=> ADP + sn-Glycerol 3-phosphate (R00847, EC 2.7.1.30). Catalysed by glycerol kinase: BFX80_05235.
  Acyl phosphate + sn-Glycerol 3-phosphate => 1-Acyl-sn-glycerol 3-phosphate. Acyl phosphate + sn-Glycerol 3-phosphate <=> 1-Acyl-sn-glycerol 3-phosphate + Orthophosphate (R12241, EC 2.3.1.275). Catalysed by acyl phosphate:glycerol-3-phosphate acyltransferase: BFX80_02190.
  1,2-Diacyl-sn-glycerol => Phosphatidate. ATP + 1,2-Diacyl-sn-glycerol <=> ADP + Phosphatidate (R02240, EC 2.7.1.107). Catalysed by diacylglycerol kinase (ATP): BFX80_02110.
  Digalactosyl-diacylglycerol => 1,2-Diacyl-3-beta-D-galactosyl-sn-glycerol. Digalactosyl-diacylglycerol + H2O <=> 1,2-Diacyl-3-beta-D-galactosyl-sn-glycerol + D-Galactose (R04470, EC 3.2.1.22). Catalysed by alpha-galactosidase: BFX80_08825.
  D-Glyceraldehyde <=> D-Glycerate. D-Glyceraldehyde + NAD+ + H2O <=> D-Glycerate + NADH + H+ (R01752, EC 1.2.1.3). Catalysed by aldehyde dehydrogenase (NAD+): BFX80_09920, BFX80_10625, BFX80_06960.
  D-Glycerate => 2-Phospho-D-glycerate. D-Glycerate + ATP <=> 2-Phospho-D-glycerate + ADP (R08572, EC 2.7.1.165). Catalysed by glycerate 2-kinase: BFX80_11930.
  Glycerol <=> D-Glyceraldehyde. Glycerol + NADP+ <=> D-Glyceraldehyde + NADPH + H+ (R01041, EC 1.1.1.2). Catalysed by alcohol dehydrogenase (NADP+): BFX80_07800.
  Acyl-[acyl-carrier protein] => Acyl phosphate. Acyl-[acyl-carrier protein] + Orthophosphate <=> Acyl phosphate + Acyl-carrier protein (R12240, EC 2.3.1.274). Catalysed by phosphate acyltransferase: BFX80_12700.

The pathway described above: Glycerolipid metabolism - Cobetia marina
KEGG pathway cmai00561
Class: Metabolism > Lipid metabolism
